MapMan bin: Amino acid metabolism > degradation > branched-chain amino acid > acyl-CoA dehydrogenase oxidation > ETF electron transfer flavoprotein heterodimer > subunit alpha
Species: Chlamydomonas reinhardtii
Database: MapMan bin assignment (PLAZA 5.0)
Identifier: 4.2.7.8.1.1
Parent bin: Amino acid metabolism > degradation > branched-chain amino acid > acyl-CoA dehydrogenase oxidation > ETF electron transfer flavoprotein heterodimer

Genes assigned to this bin (1):
- CHLRE_16g687950v5 (uncharacterized protein)
